# Stomatognathic System Abnormalities

Organism: Mus musculus
Source: Rat Genome Database disease ontology annotations
Further genes annotated only to more specific terms: 643
Evidence codes: ISO sequence orthology

Congenital structural abnormalities of the mouth and jaws, including the dentition.

Genes annotated directly (1):
- Runx2 (runt related transcription factor 2): ISO from CTD PMID:20357738

Identifier: DOID:9006733
Synonyms: stomatognathic system abnormality
Parent terms: is a Stomatognathic Diseases; is a Congenital Abnormalities
Child terms with annotated genes: Mouth Abnormalities (306); Maxillofacial Abnormalities (504); Tooth Abnormalities (188)
